Organism: Neoaquamicrobium microcysteis. Proteins placed by automatic annotation (unreviewed entries).

Sub-pathway: alpha-ribazole from 5,6-dimethylbenzimidazole
Step 1 of 2: nicotinate-nucleotide--dimethylbenzimidazole phosphoribosyltransferase (EC 2.4.2.21). Genes: cobT (FY036_11935, A0A5D4GUE1), FY036_06380 (A0A5D4GXU0)
  5,6-dimethylbenzimidazole + nicotinate beta-D-ribonucleotide = alpha-ribazole 5'-phosphate + nicotinate + H(+) [RHEA:11196]

Pathway: alpha-ribazole biosynthesis (nucleoside biosynthesis) in Neoaquamicrobium microcysteis.
